Organism: Caenorhabditis tropicalis. Proteins placed by automatic annotation (unreviewed entries).

Member: dihydropyrimidine dehydrogenase (NADP(+)) (EC 1.3.1.2). Genes: A0A1I7TJU9
  5,6-dihydrouracil + NADP(+) = uracil + NADPH + H(+) [RHEA:18093]

Pathway: beta-alanine biosynthesis (amino-acid biosynthesis) in Caenorhabditis tropicalis.
